Organism: Paraburkholderia atlantica. Proteins placed by automatic annotation (unreviewed entries).

Member: hydroxybutyrate-dimer hydrolase (EC 3.1.1.22). Genes: HDG40_002917 (A0A7W8Q6N1)
  (3R)-hydroxybutanoate dimer + H2O = 2 (R)-3-hydroxybutanoate + H(+) [RHEA:10172]

Pathway: butanoate metabolism (lipid metabolism) in Paraburkholderia atlantica.
